Siroheme biosynthesis in Petrocella atlantisensis

Class: Porphyrin-containing compound metabolism. Proteins placed by automatic annotation (unreviewed entries).

Sub-pathway: sirohydrochlorin from precorrin-2
Step 1 of 1: precorrin-2 dehydrogenase (EC 1.3.1.76). Genes: PATL70BA_0238 (A0A3P7RT62)
  precorrin-2 + NAD(+) = sirohydrochlorin + NADH + 2 H(+) [RHEA:15613]
